Organism: Saccharum spontaneum
Source: MapMan bin assignment (PLAZA 5.0)

Genes assigned to this bin (2):
- Sspon.03G0037930-1P
- Sspon.03G0037930-1C

MapMan bin: Coenzyme metabolism > tetrapyrrol biosynthesis > heme biosynthesis and modification > phytochromobilin synthase
Identifier: 7.12.5.3
Parent bin: Coenzyme metabolism > tetrapyrrol biosynthesis > heme biosynthesis and modification
